L-tyrosine biosynthesis in Kribbella solani

Class: Amino-acid biosynthesis. Proteins placed by automatic annotation (unreviewed entries).

Sub-pathway: (4-hydroxyphenyl)pyruvate from prephenate (NAD(+) route)
Step 1 of 1: prephenate dehydrogenase (EC 1.3.1.12). Genes: HDA44_001357 (A0A841DML7)
  prephenate + NAD(+) = 3-(4-hydroxyphenyl)pyruvate + CO2 + NADH [RHEA:13869]
